N(7)-methylguanine-tRNA biosynthesis in Prosthecochloris vibrioformis

Class: tRNA modification. Proteins placed by automatic annotation (unreviewed entries).

Member: tRNA (guanine(46)-N(7))-methyltransferase (EC 2.1.1.33). Genes: trmB (FGF68_02875, A0A5C4S4Z2)
  guanosine(46) in tRNA + S-adenosyl-L-methionine = N(7)-methylguanosine(46) in tRNA + S-adenosyl-L-homocysteine [RHEA:42708]
